Heme O biosynthesis in Paracoccus isoporae

Class: Porphyrin-containing compound metabolism. Proteins placed by automatic annotation (unreviewed entries).

Sub-pathway: heme O from protoheme
Step 1 of 1: heme o synthase (EC 2.5.1.141). Genes: ctaB (SAMN05421538_101180, A0A1G6T3X0)
  heme b + (2E,6E)-farnesyl diphosphate + H2O = Fe(II)-heme o + diphosphate [RHEA:28070]
